Pathway: Pentose phosphate pathway - Mammaliicoccus lentus
KEGG pathway mlen00030
Organism: Mammaliicoccus lentus (Prokaryotes > Bacteria > Bacilli > Mammaliicoccus)
Derived from the reference map by orthology, which does not show that the pathway is active here.
Class: Metabolism > Carbohydrate metabolism

The pentose phosphate pathway is a process of glucose turnover that produces NADPH as reducing equivalents and pentoses as essential parts of nucleotides. There are two different phases in the pathway. One is irreversible oxidative phase in which glucose-6P is converted to ribulose-5P by oxidative decarboxylation, and NADPH is generated. The other is reversible non-oxidative phase in which phosphorylated sugars are interconverted to generate xylulose-5P, ribulose-5P, and ribose-5P. Phosphoribosyl pyrophosphate (PRPP) formed from ribose-5P is an activated compound used in the biosynthesis of histidine and purine/pyrimidine nucleotides. This pathway map also shows the Entner-Doudoroff pathway where 6-P-gluconate is dehydrated and then cleaved into pyruvate and glyceraldehyde-3P.

[Pentose phosphate pathway (Pentose phosphate cycle) (module M00004, complete in this genome)]
Step 1: beta-D-Glucose 6-phosphate => D-Glucono-1,5-lactone 6-phosphate. beta-D-Glucose 6-phosphate + NADP+ <=> D-Glucono-1,5-lactone 6-phosphate + NADPH + H+ (R02736, EC 1.1.1.363, 1.1.1.49). Catalysed by glucose-6-phosphate 1-dehydrogenase: H3V22_02500. Alternatively: beta-D-Glucose 6-phosphate + NAD+ <=> D-Glucono-1,5-lactone 6-phosphate + NADH + H+ (R10907, EC 1.1.1.363). Catalysed by glucose-6-phosphate 1-dehydrogenase: H3V22_02500.
Step 2: D-Glucono-1,5-lactone 6-phosphate => 6-Phospho-D-gluconate. D-Glucono-1,5-lactone 6-phosphate + H2O <=> 6-Phospho-D-gluconate (R02035, EC 3.1.1.31). Catalysed by 6-phosphogluconolactonase: H3V22_04990.
Step 3: 6-Phospho-D-gluconate => D-Ribulose 5-phosphate. 6-Phospho-D-gluconate + NADP+ <=> D-Ribulose 5-phosphate + CO2 + NADPH + H+ (R01528, EC 1.1.1.44). Catalysed by 6-phosphogluconate dehydrogenase: gndA (H3V22_02510). Alternatively: 6-Phospho-D-gluconate + NAD+ <=> D-Ribulose 5-phosphate + CO2 + NADH + H+ (R10221, EC 1.1.1.343). Catalysed by 6-phosphogluconate dehydrogenase: gndA.
Step 4: D-Ribulose 5-phosphate <=> D-Xylulose 5-phosphate (R01529, EC 5.1.3.1). Catalysed by ribulose-phosphate 3-epimerase: H3V22_00520.
Step 5: From the product of step 3: D-Ribulose 5-phosphate <=> D-Ribose 5-phosphate. D-Ribose 5-phosphate <=> D-Ribulose 5-phosphate (R01056, EC 5.3.1.6). Catalysed by ribose 5-phosphate isomerase A: rpiA (H3V22_10985); ribose 5-phosphate isomerase B: rpiB (H3V22_05540).
Step 6: D-Ribose 5-phosphate + D-Xylulose 5-phosphate <=> Sedoheptulose 7-phosphate + D-Glyceraldehyde 3-phosphate. Sedoheptulose 7-phosphate + D-Glyceraldehyde 3-phosphate <=> D-Ribose 5-phosphate + D-Xylulose 5-phosphate (R01641, EC 2.2.1.1). Catalysed by transketolase: tkt (H3V22_01435).
Step 7: Sedoheptulose 7-phosphate + D-Glyceraldehyde 3-phosphate <=> D-Erythrose 4-phosphate + D-Fructose 6-phosphate (R08575, EC 2.2.1.2). Catalysed by transaldolase: H3V22_04025.
Step 8: D-Erythrose 4-phosphate + D-Xylulose 5-phosphate <=> D-Fructose 6-phosphate + D-Glyceraldehyde 3-phosphate. D-Fructose 6-phosphate + D-Glyceraldehyde 3-phosphate <=> D-Erythrose 4-phosphate + D-Xylulose 5-phosphate (R01067, EC 2.2.1.1). Catalysed by transketolase: tkt.
Step 9: D-Fructose 6-phosphate <=> alpha-D-Glucose 6-phosphate. alpha-D-Glucose 6-phosphate <=> D-Fructose 6-phosphate (R13199, EC 5.3.1.9). Catalysed by glucose-6-phosphate isomerase: H3V22_13125.
Step 10: alpha-D-Glucose 6-phosphate <=> beta-D-Glucose 6-phosphate (R02739, EC 5.3.1.9). Catalysed by glucose-6-phosphate isomerase: H3V22_13125.

[Formaldehyde assimilation, ribulose monophosphate pathway (module M00345, complete in this genome)]
Step 1: D-Ribulose 5-phosphate + Formaldehyde <=> D-arabino-Hex-3-ulose 6-phosphate (R05338, EC 4.1.2.43). Catalysed by 3-hexulose-6-phosphate synthase: hxlA (H3V22_07285).
Step 2: D-arabino-Hex-3-ulose 6-phosphate <=> D-Fructose 6-phosphate (R05339, EC 5.3.1.27). Catalysed by 6-phospho-3-hexuloisomerase: hxlB (H3V22_07280).
Step 3: D-Fructose 6-phosphate => D-Fructose 1,6-bisphosphate. ATP + D-Fructose 6-phosphate <=> ADP + D-Fructose 1,6-bisphosphate (R00756, EC 2.7.1.11). Catalysed by 6-phosphofructokinase 1: pfkA (H3V22_03540).
Step 4: D-Fructose 1,6-bisphosphate <=> D-Glyceraldehyde 3-phosphate. D-Fructose 1,6-bisphosphate <=> Glycerone phosphate + D-Glyceraldehyde 3-phosphate (R01068, EC 4.1.2.13). Catalysed by fructose-bisphosphate aldolase, class I: H3V22_07745; fructose-bisphosphate aldolase, class II: H3V22_05595, H3V22_07175.

[Further reactions]
2-Dehydro-3-deoxy-6-phospho-D-gluconate <=> D-Glyceraldehyde 3-phosphate + Pyruvate (R05605, EC 4.1.2.14). Catalysed by 2-dehydro-3-deoxyphosphogluconate aldolase / (4S)-4-hydroxy-2-oxoglutarate aldolase: H3V22_12870.
D-Ribose 5-phosphate <=> 5-Phospho-alpha-D-ribose 1-diphosphate. ATP + D-Ribose 5-phosphate <=> AMP + 5-Phospho-alpha-D-ribose 1-diphosphate (R01049, EC 2.7.6.1). Catalysed by ribose-phosphate pyrophosphokinase: H3V22_09945.
2-Dehydro-3-deoxy-D-gluconate => 2-Dehydro-3-deoxy-6-phospho-D-gluconate. ATP + 2-Dehydro-3-deoxy-D-gluconate <=> ADP + 2-Dehydro-3-deoxy-6-phospho-D-gluconate (R01541, EC 2.7.1.45). Catalysed by 2-dehydro-3-deoxygluconokinase: H3V22_12865.
D-Fructose 1,6-bisphosphate => D-Fructose 6-phosphate. D-Fructose 1,6-bisphosphate + H2O <=> D-Fructose 6-phosphate + Orthophosphate (R00762, EC 3.1.3.11). Catalysed by fructose-1,6-bisphosphatase III: H3V22_07385.
alpha-D-Glucose 6-phosphate <=> beta-D-Fructose 6-phosphate (R02740, EC 5.3.1.9). Catalysed by glucose-6-phosphate isomerase: H3V22_13125.
D-Gluconic acid => 6-Phospho-D-gluconate. ATP + D-Gluconic acid <=> ADP + 6-Phospho-D-gluconate (R01737, EC 2.7.1.12). Catalysed by gluconokinase: gntK (H3V22_05065).
D-Ribose <=> D-Ribose 5-phosphate. ATP + D-Ribose <=> ADP + D-Ribose 5-phosphate (R01051, EC 2.7.1.15). Catalysed by ribokinase: rbsK (H3V22_05745).
alpha-D-Ribose 1-phosphate <=> D-Ribose 5-phosphate (R01057, EC 5.4.2.2, 5.4.2.7). Catalysed by phosphoglucomutase: H3V22_11360; phosphopentomutase: deoB (H3V22_05695).
beta-D-Glucose <=> D-Glucono-1,5-lactone. beta-D-Glucose + NAD+ <=> D-Glucono-1,5-lactone + NADH + H+ (R01520, EC 1.1.1.47). Catalysed by glucose 1-dehydrogenase: H3V22_06085.
beta-D-Glucose <=> D-Glucono-1,5-lactone. beta-D-Glucose + NADP+ <=> D-Glucono-1,5-lactone + NADPH + H+ (R01521, EC 1.1.1.47). Catalysed by glucose 1-dehydrogenase: H3V22_06085.
2-Deoxy-D-ribose 1-phosphate <=> 2-Deoxy-D-ribose 5-phosphate (R02749, EC 5.4.2.7). Catalysed by phosphopentomutase: deoB.
2-Deoxy-D-ribose 5-phosphate <=> D-Glyceraldehyde 3-phosphate. 2-Deoxy-D-ribose 5-phosphate <=> D-Glyceraldehyde 3-phosphate + Acetaldehyde (R01066, EC 4.1.2.4). Catalysed by deoxyribose-phosphate aldolase: deoC (H3V22_05705).
Deoxyribose <=> 2-Deoxy-D-ribose 5-phosphate. 2-Deoxy-D-ribose 5-phosphate + ADP <=> Deoxyribose + ATP (R02750, EC 2.7.1.15). Catalysed by ribokinase: rbsK.

[Compounds on the reference map, across all species]
Pyruvate; D-Glucose; D-Fructose 6-phosphate; D-Ribose 5-phosphate; D-Glyceraldehyde 3-phosphate; 5-Phospho-alpha-D-ribose 1-diphosphate; D-Ribose; 3-Phospho-D-glycerate; D-Glucono-1,5-lactone; D-Ribulose 5-phosphate; 2-Dehydro-3-deoxy-D-gluconate; beta-D-Glucose; D-Xylulose 5-phosphate; D-Gluconic acid; D-Glycerate; D-Erythrose 4-phosphate; 6-Phospho-D-gluconate; D-Fructose 1,6-bisphosphate; D-Glyceraldehyde; alpha-D-Ribose 1-phosphate; 2-Phospho-D-glycerate; alpha-D-Glucose 6-phosphate; 2-Deoxy-D-ribose 1-phosphate; 2-Deoxy-D-ribose 5-phosphate; D-Ribose 1,5-bisphosphate; beta-D-Glucose 6-phosphate; D-Ribulose 1,5-bisphosphate; 6-Phospho-2-dehydro-D-gluconate; D-Glucono-1,5-lactone 6-phosphate; Deoxyribose; Sedoheptulose; 2-Amino-2-deoxy-D-gluconate; 2-Dehydro-3-deoxy-6-phospho-D-gluconate; Sedoheptulose 7-phosphate; D-arabino-Hex-3-ulose 6-phosphate; 2-Keto-D-gluconic acid; D-Glucosaminate-6-phosphate

[Modules complete in this genome]
Formaldehyde assimilation, ribulose monophosphate pathway (M00345)
Pentose phosphate pathway (Pentose phosphate cycle) (M00004)
PRPP biosynthesis, ribose-5P => PRPP (M00005)
Pentose phosphate pathway, oxidative phase, glucose-6P => ribulose-5P (M00006)
Pentose phosphate pathway, non-oxidative phase, fructose-6P => ribose-5P (M00007)
Pentose phosphate pathway, archaea, fructose-6P => ribose-5P (M00580)

[Related pathways]
Glycolysis / Gluconeogenesis; Pentose and glucuronate interconversions; Galactose metabolism; Purine metabolism; Pyrimidine metabolism; Histidine metabolism; Glyoxylate and dicarboxylate metabolism; Vitamin B6 metabolism
